L-threonine biosynthesis in Candidatus Tremblayella princeps

Class: Amino-acid biosynthesis. Proteins placed by automatic annotation (unreviewed entries).

Sub-pathway: L-threonine from L-aspartate
Step 4 of 5: homoserine kinase (EC 2.7.1.39). Genes: thrB (PLON_TP00008, A0A143WMH9)
  L-homoserine + ATP = O-phospho-L-homoserine + ADP + H(+) [RHEA:13985]

Not placed at a step:
Other members. Genes: thrA (PLON_TP00073, A0A143WMS1)
